Thiamine diphosphate biosynthesis in Pararobbsia alpina

Class: Cofactor biosynthesis. Proteins placed by automatic annotation (unreviewed entries).

Sub-pathway: thiamine diphosphate from thiamine phosphate
Step 1 of 1: thiamine-phosphate kinase (EC 2.7.4.16). Genes: thiL_1 (LMG28138_00348, A0A6S7B421)
  thiamine phosphate + ATP = thiamine diphosphate + ADP [RHEA:15913]

Not placed at a step:
Member: phosphomethylpyrimidine synthase (EC 4.1.99.17). Genes: thiC (LMG28138_01875, A0A6S7BD52)
  5-amino-1-(5-phospho-beta-D-ribosyl)imidazole + S-adenosyl-L-methionine = 4-amino-2-methyl-5-(phosphooxymethyl)pyrimidine + CO + 5'-deoxyadenosine + formate + L-methionine + 3 H(+) [RHEA:24840]
Member: thiazole synthase (EC 2.8.1.10). Genes: thiG (LMG28138_03976, A0A6S7BDM6)
  [ThiS sulfur-carrier protein]-C-terminal-Gly-aminoethanethioate + 2-iminoacetate + 1-deoxy-D-xylulose 5-phosphate = [ThiS sulfur-carrier protein]-C-terminal Gly-Gly + 2-[(2R,5Z)-2-carboxy-4-methylthiazol-5(2H)-ylidene]ethyl phosphate + 2 H2O + H(+) [RHEA:26297]
Other members. Genes: LMG28138_01117 (A0A6S7B8C1), thiD (LMG28138_03758, A0A6S7BCK3)
